adenosylcobalamin biosynthesis from cobyrinate a,c-diamide II

Organism: Synechococcus elongatus PCC 7942
Source: SynelCyc 26.5
This pathway was predicted computationally in this organism.

Identifier: PWY-5508
Pathway class: Adenosylcobalamin Biosynthesis from Cobyrinate Diamide
Linked pathways: cob(II)yrinate a,c-diamide -> adenosylcobalamin biosynthesis II (late cobalt incorporation)
Evidence: computational

Steps:
1. 2 cob(II)yrinate a,c-diamide + FMNH2 => 2 cob(I)yrinate a,c-diamide + FMN + 3 H+ (EC 1.16.8.1; R343-RXN)
   enzyme: cob(II)yrinate a,c-diamide reductase, encoded by isiB (SYNPCC7942_1541); evidence: computational, PMID 15189570
2. cob(I)yrinate a,c-diamide + ATP => adenosyl-cobyrinate a,c-diamide + PPPi (EC 2.5.1.17; R344-RXN)
   enzyme: cob(I)alamin adenosyltransferase, encoded by cobO1 (SYNPCC7942_1072), cobO2 (SYNPCC7942_0957)
3. adenosyl-cobyrinate a,c-diamide + 4 L-glutamine + 4 ATP + 4 H2O => 4 H+ + 4 L-glutamate + adenosylcobyrate + 4 ADP + 4 phosphate (EC 6.3.5.10; R345-RXN)
   enzyme: cobyric acid synthase CobQ, encoded by cobQ (SYNPCC7942_0211)
4. ATP + adenosylcobyrate + (R)-1-amino-2-propanol O-2-phosphate => H+ + adenosyl-cobinamide phosphate + ADP + phosphate (EC 6.3.1.10; RXN-6261)
   enzyme: adenosylcobinamide-phosphate synthase, encoded by cobD (SYNPCC7942_1441); located in inner membrane; evidence: computational
5. H+ + adenosyl-cobinamide phosphate + GTP => adenosylcobinamide-GDP + diphosphate (EC 2.7.7.62; COBINPGUANYLYLTRANS-RXN)
   enzyme: cobinamide-phosphate guanylyltransferase, encoded by cobP (SYNPCC7942_0990); evidence: computational
6. FMNH2 + oxygen => 5,6-dimethylbenzimidazole + D-erythrose 4-phosphate + dialurate (EC 1.13.11.79; RXN-8771)
   no enzyme is linked to this step in the database
7. β-nicotinate D-ribonucleotide + 5,6-dimethylbenzimidazole => H+ + nicotinate + α-ribazole 5'-phosphate (EC 2.4.2.21; DMBPPRIBOSYLTRANS-RXN)
   enzyme: Nicotinate-nucleotide-dimethylbenzimidazole phosphoribosyltransferase, encoded by cobU (SYNPCC7942_2268); evidence: computational
8. H2O + α-ribazole 5'-phosphate => α-ribazole + phosphate (EC 3.1.3.73; RIBAZOLEPHOSPHAT-RXN)
   enzyme: α-ribazole-5'-P phosphatase, encoded by pgam3 (SYNPCC7942_2078); evidence: computational, PMID 15189570
9. adenosylcobinamide-GDP + α-ribazole => H+ + adenosylcobalamin + GMP (EC 2.7.8.26; COBALAMINSYN-RXN)
   enzyme: cobalamin 5'-phosphate synthase, encoded by cobS (SYNPCC7942_0454); located in inner membrane
   follows step 5

Genes (9): isiB, cobO1, cobO2, cobQ, cobD, cobP, cobU, pgam3, cobS
